A KEGG organism pathway
Organism: Microbacterium aurum (Prokaryotes > Bacteria > Actinomycetota > Microbacterium)
Genes are placed on KEGG's reference pathway by orthology. The organism may not use every step.

[Reactions]
  Catechol => 2-Hydroxymuconate semialdehyde. Catechol + Oxygen <=> 2-Hydroxymuconate semialdehyde (R00816, EC 1.13.11.2). Catalysed by catechol 2,3-dioxygenase: BOH66_00765.
  3-Oxoadipyl-CoA => Succinyl-CoA + Acetyl-CoA. Succinyl-CoA + Acetyl-CoA <=> CoA + 3-Oxoadipyl-CoA (R00829, EC 2.3.1.16). Catalysed by acetyl-CoA acyltransferase: BOH66_02075, BOH66_09850.
  3,4-Dihydroxybenzoate => 4-Carboxy-2-hydroxymuconate semialdehyde. 3,4-Dihydroxybenzoate + Oxygen <=> 4-Carboxy-2-hydroxymuconate semialdehyde (R01632, EC 1.13.11.8). Catalysed by protocatechuate 4,5-dioxygenase, alpha chain: BOH66_06360; protocatechuate 4,5-dioxygenase, beta chain: BOH66_06355.
  Parapyruvate => Pyruvate. Parapyruvate <=> 2 Pyruvate (R00008, EC 4.1.3.17). Catalysed by 4-hydroxy-4-methyl-2-oxoglutarate aldolase: BOH66_06380.
  3-Oxopimeloyl-CoA => Glutaryl-CoA. 3-Oxopimeloyl-CoA + CoA <=> Glutaryl-CoA + Acetyl-CoA (R05586, EC 2.3.1.16). Catalysed by acetyl-CoA acyltransferase: BOH66_02075, BOH66_09850.
  Glutaryl-CoA => Crotonoyl-CoA. Glutaryl-CoA + Electron-transferring flavoprotein <=> Crotonoyl-CoA + Reduced electron-transferring flavoprotein + CO2 (R02488, EC 1.3.8.6). Catalysed by glutaryl-CoA dehydrogenase: BOH66_14775.
  Crotonoyl-CoA => (S)-3-Hydroxybutanoyl-CoA. (S)-3-Hydroxybutanoyl-CoA <=> Crotonoyl-CoA + H2O (R03026, EC 4.2.1.17). Catalysed by enoyl-CoA hydratase: BOH66_02080.
  Acetoacetyl-CoA => Acetyl-CoA. 2 Acetyl-CoA <=> CoA + Acetoacetyl-CoA (R00238, EC 2.3.1.16, 2.3.1.9). Catalysed by acetyl-CoA C-acetyltransferase: BOH66_08120, BOH66_01345, BOH66_14930; acetyl-CoA acyltransferase: BOH66_02075, BOH66_09850.
  2-Hydroxy-2-hydropyrone-4,6-dicarboxylate => 2-Pyrone-4,6-dicarboxylate. 2-Hydroxy-2-hydropyrone-4,6-dicarboxylate + NAD+ <=> 2-Pyrone-4,6-dicarboxylate + NADH + H+ (R04278, EC 1.1.1.312). Catalysed by 2-hydroxy-4-carboxymuconate semialdehyde hemiacetal dehydrogenase: BOH66_06350.
  2-Pyrone-4,6-dicarboxylate => (1E)-4-Oxobut-1-ene-1,2,4-tricarboxylate. 2-Pyrone-4,6-dicarboxylate + H2O <=> (1E)-4-Oxobut-1-ene-1,2,4-tricarboxylate (R04277, EC 3.1.1.57). Catalysed by 2-pyrone-4,6-dicarboxylate lactonase: BOH66_06365.
  (1E)-4-Oxobut-1-ene-1,2,4-tricarboxylate => 4-Carboxy-4-hydroxy-2-oxoadipate. 4-Carboxy-4-hydroxy-2-oxoadipate <=> (1E)-4-Oxobut-1-ene-1,2,4-tricarboxylate + H2O (R04478, EC 4.2.1.83). Catalysed by 4-oxalmesaconate hydratase: BOH66_06370.
  4-Carboxy-4-hydroxy-2-oxoadipate <=> Oxaloacetate + Pyruvate (R00350, EC 4.1.3.17). Catalysed by 4-hydroxy-4-methyl-2-oxoglutarate aldolase: BOH66_06380.
  (1E)-4-Oxobut-1-ene-1,2,4-tricarboxylate <=> (1E,3E)-4-Hydroxybuta-1,3-diene-1,2,4-tricarboxylate (R07839, EC 5.3.2.8). Catalysed by 4-oxalomesaconate tautomerase: BOH66_06375.
  2-Hydroxy-2-hydropyrone-4,6-dicarboxylate => 2-Pyrone-4,6-dicarboxylate. 2-Hydroxy-2-hydropyrone-4,6-dicarboxylate + NADP+ <=> 2-Pyrone-4,6-dicarboxylate + NADPH + H+ (R04279, EC 1.1.1.312). Catalysed by 2-hydroxy-4-carboxymuconate semialdehyde hemiacetal dehydrogenase: BOH66_06350.
  3-Sulfocatechol => 2-Hydroxymuconate. 3-Sulfocatechol + Oxygen + H2O <=> 2-Hydroxymuconate + Sulfite (R07795, EC 1.13.11.2). Catalysed by catechol 2,3-dioxygenase: BOH66_00765.

This pathway is Benzoate degradation - Microbacterium aurum.
KEGG pathway maur00362
Class: Metabolism > Xenobiotics biodegradation and metabolism
